Terpenoid backbone biosynthesis in Haemophilus pittmaniae NCTC13334
Subsystem of AGORA2 Haemophilus pittmaniae NCTC13334, a genome-scale metabolic model of Haemophilus pittmaniae NCTC13334, version 2.01. It holds 14 reactions and 8 genes.
Reactions are grouped by the subsystem they have in other AGORA2 strains.

- Glyceraldehyde 3-phosphate + H+ + Pyruvate → CO2 + 1-deoxy-D-xylulose 5-phosphate in the cytoplasm. 1-deoxy-D-xylulose 5-phosphate synthase (EC 4.1.3.37), encoded by CKV74_RS07815.
- 1-deoxy-D-xylulose 5-phosphate + H+ + NADPH ⇌ 2-C-methyl-D-erythritol 4-phosphate + NADP+ in the cytoplasm. 1-deoxy-D-xylulose reductoisomerase, reversible (EC 1.1.1.267), encoded by CKV74_RS04720.
- 2-C-methyl-D-erythritol 4-phosphate + CTP + H+ → 4-(cytidine 5-diphospho)-2-C-methyl-D-erythritol + Diphosphate in the cytoplasm. 2-C-methyl-D-erythritol 4-phosphate cytidylyltransferase (EC 2.7.7.60), encoded by CKV74_RS04090.
- 4-(cytidine 5-diphospho)-2-C-methyl-D-erythritol + ATP → 2-phospho-4-(cytidine 5-diphospho)-2-C-methyl-D-erythritol + ADP + H+ in the cytoplasm. 4-(cytidine 5-diphospho)-2-C-methyl-D-erythritol kinase (EC 2.7.1.148), encoded by CKV74_RS07530.
- 2-phospho-4-(cytidine 5-diphospho)-2-C-methyl-D-erythritol → 2-C-methyl-D-erythritol 2,4-cyclodiphosphate + CMP in the cytoplasm. 2-C-methyl-D-erythritol 2,4-cyclodiphosphate synthase (EC 4.6.1.12), encoded by CKV74_RS04085.
- 2-C-methyl-D-erythritol 2,4-cyclodiphosphate + NADH → 1-hydroxy-2-methyl-2-(E)-butenyl 4-diphosphate + H2O + NAD+ in the cytoplasm. 2C-methyl-D-erythritol 2,4 cyclodiphosphate dehydratase (EC 1.17.7.1), encoded by CKV74_RS10210.
- 1-hydroxy-2-methyl-2-(E)-butenyl 4-diphosphate + H+ + NADH → Dimethylallyl diphosphate + H2O + NAD+ in the cytoplasm. 1-hydroxy-2-methyl-2-(E)-butenyl 4-diphosphate reductase (dmpp) (EC 1.17.1.2), encoded by CKV74_RS01715.
- 1-hydroxy-2-methyl-2-(E)-butenyl 4-diphosphate + H+ + NADPH ⇌ Dimethylallyl diphosphate + H2O + NADP+ in the cytoplasm. 4-hydroxy-3-methylbut-2-enyl diphosphate reductase (NADP), reversible (EC 1.17.1.2), encoded by CKV74_RS01715.
- 1-hydroxy-2-methyl-2-(E)-butenyl 4-diphosphate + H+ + NADH → H2O + Isopentenyl diphosphate + NAD+ in the cytoplasm. 1-hydroxy-2-methyl-2-(E)-butenyl 4-diphosphate reductase (ipdp) (EC 1.17.1.2), encoded by CKV74_RS01715.
- 2-trans,6-trans,10-trans-geranylgeranyl diphosphate(3-) + Isopentenyl diphosphate → all-trans-Pentaprenyl diphosphate + Diphosphate in the cytoplasm. geranylgeranyltranstransferase (EC 2.5.1.81), encoded by CKV74_RS00760.
- Isopentenyl diphosphate + all-trans-Pentaprenyl diphosphate → all-trans-Hexaprenyl diphosphate + Diphosphate in the cytoplasm. trans-pentaprenyltranstransferase (EC 2.5.1.90), encoded by CKV74_RS00760.
- all-trans-Hexaprenyl diphosphate + Isopentenyl diphosphate → all-trans-Heptaprenyl diphosphate + Diphosphate in the cytoplasm. trans-hexaprenyltranstransferase (EC 2.5.1.30), encoded by CKV74_RS00760.
- all-trans-Heptaprenyl diphosphate + Isopentenyl diphosphate → all-trans-Octaprenyl diphosphate + Diphosphate in the cytoplasm. all-trans-Heptaprenyltransferase (EC 2.5.1.90), encoded by CKV74_RS00760.
- 1-hydroxy-2-methyl-2-(E)-butenyl 4-diphosphate + H+ + NADPH → H2O + Isopentenyl diphosphate + NADP+ in the cytoplasm. isopentenyl-diphosphateNAD(P)+ oxidoreductase (EC 1.17.1.2), encoded by CKV74_RS01715.